Organism: Oryza brachyantha
Source: MapMan bin assignment (PLAZA 5.0)

Genes assigned to this bin (6):
LOC102717374, LIM, LOC102712368, LOC102722389, LOC102706428, LOC102708125

MapMan bin: RNA biosynthesis > transcriptional regulation > transcription factor (LIM)
Identifier: 15.5.39
Parent bin: RNA biosynthesis > transcriptional regulation
